A KEGG organism pathway
Organism: Aspergillus flavus (Eukaryotes > Fungi > Ascomycetes > Eurotiomycetes)
The steps and any description are KEGG's general ones. This genome's genes are matched to them by orthology.

## Reaction sequence 1
1) L-Glutamate => 4-Aminobutanoate. L-Glutamate <=> 4-Aminobutanoate + CO2 (R00261, EC 4.1.1.15). Catalysed by glutamate decarboxylase: AFLA_001023, AFLA_003348, AFLA_003519, AFLA_013185.
2) 4-Aminobutanoate <=> Succinate semialdehyde. 4-Aminobutanoate + 2-Oxoglutarate <=> Succinate semialdehyde + L-Glutamate (R01648, EC 2.6.1.19). Catalysed by 4-aminobutyrate aminotransferase / (S)-3-amino-2-methylpropionate transaminase: AFLA_004707.
3) Succinate semialdehyde => Succinate. Succinate semialdehyde + NAD+ + H2O <=> Succinate + NADH + H+ (R00713, EC 1.2.1.16). Catalysed by succinate-semialdehyde dehydrogenase / glutarate-semialdehyde dehydrogenase: AFLA_004203, AFLA_007097. Alternatively: Succinate semialdehyde + NADP+ + H2O <=> Succinate + NADPH + H+ (R00714, EC 1.2.1.16, 1.2.1.79). Catalysed by succinate-semialdehyde dehydrogenase / glutarate-semialdehyde dehydrogenase: AFLA_004203, AFLA_007097.

## Further reactions
- L-Glutamate <=> Ammonia + 2-Oxoglutarate. L-Glutamate + NAD+ + H2O <=> 2-Oxoglutarate + Ammonia + NADH + H+ (R00243, EC 1.4.1.2). Catalysed by glutamate dehydrogenase: AFLA_012851.
- L-Glutamine + 2-Oxoglutarate => L-Glutamate. 2 L-Glutamate + NAD+ <=> L-Glutamine + 2-Oxoglutarate + NADH + H+ (R00093, EC 1.4.1.14). Catalysed by glutamate synthase (NADH): AFLA_002716.
- L-Glutamate <=> Ammonia + 2-Oxoglutarate. L-Glutamate + NADP+ + H2O <=> 2-Oxoglutarate + Ammonia + NADPH + H+ (R00248, EC 1.4.1.4). Catalysed by glutamate dehydrogenase (NADP+): AFLA_007278.
- L-Glutamate => L-Glutamine. ATP + L-Glutamate + Ammonia <=> ADP + Orthophosphate + L-Glutamine (R00253, EC 6.3.1.2). Catalysed by glutamine synthetase: AFLA_006216, AFLA_007707, AFLA_010811, AFLA_011089.
- L-Glutamine => Ammonia + L-Glutamate. L-Glutamine + H2O <=> L-Glutamate + Ammonia (R00256, EC 6.3.5.5). Catalysed by carbamoyl-phosphate synthase large subunit: AFLA_008031; carbamoyl-phosphate synthase small subunit: AFLA_004714; carbamoyl-phosphate synthase / aspartate carbamoyltransferase: AFLA_006827.
- L-Glutamine => Carbamoyl phosphate. 2 ATP + L-Glutamine + HCO3- + H2O <=> 2 ADP + Orthophosphate + L-Glutamate + Carbamoyl phosphate (R00575, EC 6.3.5.5). Catalysed by carbamoyl-phosphate synthase large subunit: AFLA_008031; carbamoyl-phosphate synthase small subunit: AFLA_004714; carbamoyl-phosphate synthase / aspartate carbamoyltransferase: AFLA_006827.
- 2-Oxoglutaramate => 2-Oxoglutarate. 2-Oxoglutaramate + H2O <=> 2-Oxoglutarate + Ammonia (R00269, EC 3.5.1.3). Catalysed by omega-amidase: AFLA_001242, AFLA_013235.
- L-Glutamine => D-Glucosamine 6-phosphate. L-Glutamine + D-Fructose 6-phosphate <=> L-Glutamate + D-Glucosamine 6-phosphate (R00768, EC 2.6.1.16). Catalysed by glutamine---fructose-6-phosphate transaminase (isomerizing): AFLA_001693.
- L-Glutamine => 5-Phosphoribosylamine. 5-Phosphoribosylamine + Diphosphate + L-Glutamate <=> L-Glutamine + 5-Phospho-alpha-D-ribose 1-diphosphate + H2O (R01072, EC 2.4.2.14). Catalysed by amidophosphoribosyltransferase: AFLA_004672.
- (S)-1-Pyrroline-5-carboxylate <=> L-Glutamate. (S)-1-Pyrroline-5-carboxylate + NAD+ + 2 H2O <=> L-Glutamate + NADH + H+ (R00707, EC 1.2.1.88). Catalysed by 1-pyrroline-5-carboxylate dehydrogenase: AFLA_002327, AFLA_002814, AFLA_012672, AFLA_012908.
- (S)-1-Pyrroline-5-carboxylate <=> L-Glutamate. (S)-1-Pyrroline-5-carboxylate + NADP+ + 2 H2O <=> L-Glutamate + NADPH + H+ (R00708, EC 1.2.1.88). Catalysed by 1-pyrroline-5-carboxylate dehydrogenase: AFLA_002327, AFLA_002814, AFLA_012672, AFLA_012908.
- L-Alanine <=> Pyruvate. L-Alanine + 2-Oxoglutarate <=> Pyruvate + L-Glutamate (R00258, EC 2.6.1.2). Catalysed by alanine transaminase: AFLA_001523.
- L-Alanine => Pyruvate. L-Alanine + Glyoxylate <=> Pyruvate + Glycine (R00369, EC 2.6.1.44). Catalysed by alanine-glyoxylate transaminase / serine-glyoxylate transaminase / serine-pyruvate transaminase: AFLA_002648.
- 2-Oxosuccinamate => Oxaloacetate. 2-Oxosuccinamate + H2O <=> Oxaloacetate + Ammonia (R00348, EC 3.5.1.3). Catalysed by omega-amidase: AFLA_001242, AFLA_013235.
- L-Aspartate <=> Oxaloacetate. L-Aspartate + 2-Oxoglutarate <=> Oxaloacetate + L-Glutamate (R00355, EC 2.6.1.1). Catalysed by aspartate aminotransferase, cytoplasmic: AFLA_001827, AFLA_002619, AFLA_008081, AFLA_009351; aspartate aminotransferase, mitochondrial: AFLA_000497.
- L-Aspartate => Oxaloacetate. L-Aspartate + H2O + Oxygen <=> Oxaloacetate + Ammonia + Hydrogen peroxide (R00357, EC 1.4.3.2). Catalysed by L-amino-acid oxidase: AFLA_012229, AFLA_014128.
- L-Asparagine => L-Aspartate. L-Asparagine + H2O <=> L-Aspartate + Ammonia (R00485, EC 3.5.1.1). Catalysed by L-asparaginase: AFLA_001478, AFLA_003634.
- L-Aspartate <=> L-Asparagine. ATP + L-Aspartate + L-Glutamine + H2O <=> AMP + Diphosphate + L-Asparagine + L-Glutamate (R00578, EC 6.3.5.4). Catalysed by asparagine synthase (glutamine-hydrolysing): AFLA_007249, AFLA_009400, AFLA_013177.
- L-Aspartate => N6-(1,2-Dicarboxyethyl)-AMP. GTP + IMP + L-Aspartate <=> GDP + Orthophosphate + N6-(1,2-Dicarboxyethyl)-AMP (R01135, EC 6.3.4.4). Catalysed by adenylosuccinate synthase: AFLA_003981.
- N6-(1,2-Dicarboxyethyl)-AMP => Fumarate. N6-(1,2-Dicarboxyethyl)-AMP <=> Fumarate + AMP (R01083, EC 4.3.2.2). Catalysed by adenylosuccinate lyase: AFLA_005833.
- L-Aspartate => N-Carbamoyl-L-aspartate. Carbamoyl phosphate + L-Aspartate <=> Orthophosphate + N-Carbamoyl-L-aspartate (R01397, EC 2.1.3.2). Catalysed by carbamoyl-phosphate synthase / aspartate carbamoyltransferase: AFLA_006827.
- L-Aspartate => N-(L-Arginino)succinate. ATP + L-Citrulline + L-Aspartate <=> AMP + Diphosphate + N-(L-Arginino)succinate (R01954, EC 6.3.4.5). Catalysed by argininosuccinate synthase: AFLA_006745.
- N-(L-Arginino)succinate => Fumarate. N-(L-Arginino)succinate <=> Fumarate + L-Arginine (R01086, EC 4.3.2.1). Catalysed by argininosuccinate lyase: AFLA_010245.

## Compounds on the reference map, across all species
Ammonia; Pyruvate; L-Glutamate; 2-Oxoglutarate; Oxaloacetate; L-Alanine; Succinate; L-Aspartate; L-Glutamine; Fumarate; L-Asparagine; Citrate; Carbamoyl phosphate; Succinate semialdehyde; 4-Aminobutanoate; D-Glucosamine 6-phosphate; D-Aspartate; N-Carbamoyl-L-aspartate; 2-Oxoglutaramate; N-Acetyl-L-aspartate; 2-Oxosuccinamate; 5-Phosphoribosylamine; N-(L-Arginino)succinate; N6-(1,2-Dicarboxyethyl)-AMP; (S)-1-Pyrroline-5-carboxylate; N-Acetylaspartylglutamate; beta-Citryl-L-glutamate; N-Acetylaspartylglutamylglutamate

This pathway is Alanine, aspartate and glutamate metabolism - Aspergillus flavus.
KEGG pathway afv00250
Class: Metabolism > Amino acid metabolism

## Modules complete in this genome
- GABA (gamma-Aminobutyrate) shunt (M00027)

## Related pathways
- Glycolysis / Gluconeogenesis; Citrate cycle (TCA cycle); Arginine biosynthesis; Purine metabolism; Pyrimidine metabolism; Glycine, serine and threonine metabolism; Monobactam biosynthesis; Lysine biosynthesis; Arginine and proline metabolism; Histidine metabolism; beta-Alanine metabolism; Cyanoamino acid metabolism; D-Amino acid metabolism; Glutathione metabolism; Amino sugar and nucleotide sugar metabolism; Pyruvate metabolism; Glyoxylate and dicarboxylate metabolism; Butanoate metabolism; C5-Branched dibasic acid metabolism; Nicotinate and nicotinamide metabolism; Pantothenate and CoA biosynthesis; Porphyrin metabolism; Nitrogen metabolism
